A KEGG organism pathway
Organism: Pseudoalteromonas spongiae (Prokaryotes > Bacteria > other Gammaproteobacteria > Pseudoalteromonas)
The steps and any description are KEGG's general ones. This genome's genes are matched to them by orthology.

[Reactions]
Benzoyl phosphate => Benzoate. Benzoyl phosphate + H2O <=> Benzoate + Orthophosphate (R01421, EC 3.6.1.7). Catalysed by acylphosphatase: acyP (PSPO_a1396).
Phenol => 4-Hydroxybenzoate. 4-Hydroxybenzoate <=> Phenol + CO2 (R01238, EC 4.1.1.61). Catalysed by flavin prenyltransferase: ubiX (PSPO_a2585).

The pathway described above: Aminobenzoate degradation - Pseudoalteromonas spongiae
KEGG pathway pspo00627
Class: Metabolism > Xenobiotics biodegradation and metabolism
